Biotin biosynthesis in Larkinella arboricola

Class: Cofactor biosynthesis. Proteins placed by automatic annotation (unreviewed entries).

Sub-pathway: 7,8-diaminononanoate from 8-amino-7-oxononanoate (SAM route)
Step 1 of 1: adenosylmethionine--8-amino-7-oxononanoate transaminase (EC 2.6.1.62). Genes: bioA (LX87_00228, A0A327X8A4)
  (8S)-8-amino-7-oxononanoate + S-adenosyl-L-methionine = S-adenosyl-4-methylsulfanyl-2-oxobutanoate + (7R,8S)-7,8-diammoniononanoate [RHEA:16861]

Sub-pathway: biotin from 7,8-diaminononanoate
Step 1 of 2: dethiobiotin synthase (EC 6.3.3.3). Genes: bioD (LX87_00229, A0A327X7R0)
  (7R,8S)-7,8-diammoniononanoate + CO2 + ATP = (4R,5S)-dethiobiotin + ADP + phosphate + 3 H(+) [RHEA:15805]
  (7R,8S)-8-amino-7-(carboxyamino)nonanoate + ATP = (4R,5S)-dethiobiotin + ADP + phosphate + H(+) [RHEA:63684]
Step 2 of 2: biotin synthase (EC 2.8.1.6). Genes: bioB (LX87_03403, A0A327WW29)
  (4R,5S)-dethiobiotin + (sulfur carrier)-SH + 2 reduced [2Fe-2S]-[ferredoxin] + 2 S-adenosyl-L-methionine = (sulfur carrier)-H + biotin + 2 5'-deoxyadenosine + 2 L-methionine + 2 oxidized [2Fe-2S]-[ferredoxin] [RHEA:22060]
